# RHBDD2
Organism: Homo sapiens
Evidence: text mining, prediction, high-throughput screens or automatic expansion of pathway diagrams; not curated as such by hand
Identifier: Q6NTF9
Protein name: Rhomboid domain-containing protein 2

Text-mined or predicted regulation:
- Transcription factors without a cited paper, each regulates transcription of RHBDD2: CEBPA, CTCF, EGR1, ETS1, FOS, GATA2, GATA3, HNF4A, TFAP2C, ZNF263 [PAZAR, DoRothEA confidence D]; E2F4 [ARACNe-GTEx, PAZAR, DoRothEA confidence D]; HSF1, IRF9, TEAD2, TFDP1, ZKSCAN1, ZNF766 [ReMap, DoRothEA confidence D]; STAT1 [PAZAR, ReMap, DoRothEA confidence B]

Intercellular roles and location: intracellular, transmembrane